Folate biosynthesis - Paenibacillus roseipurpureus
KEGG pathway proo00790
Organism: Paenibacillus roseipurpureus (Prokaryotes > Bacteria > Bacilli > Paenibacillus)
Genes are placed on KEGG's reference pathway by orthology. The organism may not use every step.
Class: Metabolism > Metabolism of cofactors and vitamins

[PreQ1 biosynthesis, GTP => 7-Aminomethyl-7-deazaguanine (module M00988, complete in this genome)]
(1) GTP => Formamidopyrimidine nucleoside triphosphate. GTP + H2O <=> Formamidopyrimidine nucleoside triphosphate (R00428, EC 3.5.4.16). Catalysed by GTP cyclohydrolase IA: folE (MJB10_02360).
(2) Formamidopyrimidine nucleoside triphosphate => 2,5-Diaminopyrimidine nucleoside triphosphate. Formamidopyrimidine nucleoside triphosphate + H2O <=> 2,5-Diaminopyrimidine nucleoside triphosphate + Formate (R05046, EC 3.5.4.16). Catalysed by GTP cyclohydrolase IA: folE.
(3) 2,5-Diaminopyrimidine nucleoside triphosphate <=> 2,5-Diamino-6-(5'-triphosphoryl-3',4'-trihydroxy-2'-oxopentyl)-amino-4-oxopyrimidine (R05048, EC 3.5.4.16). Catalysed by GTP cyclohydrolase IA: folE.
(4) 2,5-Diamino-6-(5'-triphosphoryl-3',4'-trihydroxy-2'-oxopentyl)-amino-4-oxopyrimidine => 7,8-Dihydroneopterin 3'-triphosphate. 7,8-Dihydroneopterin 3'-triphosphate + H2O <=> 2,5-Diamino-6-(5'-triphosphoryl-3',4'-trihydroxy-2'-oxopentyl)-amino-4-oxopyrimidine (R04639, EC 3.5.4.16). Catalysed by GTP cyclohydrolase IA: folE.
(5) 7,8-Dihydroneopterin 3'-triphosphate => 6-Carboxy-5,6,7,8-tetrahydropterin. 7,8-Dihydroneopterin 3'-triphosphate + H2O <=> 6-Carboxy-5,6,7,8-tetrahydropterin + Acetaldehyde + Triphosphate (R09959, EC 4.1.2.50). Catalysed by 6-pyruvoyltetrahydropterin/6-carboxytetrahydropterin synthase: queD (MJB10_18805).
(6) 6-Carboxy-5,6,7,8-tetrahydropterin => 7-Carboxy-7-carbaguanine. 6-Carboxy-5,6,7,8-tetrahydropterin <=> 7-Carboxy-7-carbaguanine + Ammonia (R10002, EC 4.3.99.3). Catalysed by 7-carboxy-7-deazaguanine synthase: MJB10_18800.
(7) 7-Carboxy-7-carbaguanine => 7-Cyano-7-carbaguanine. 2 ATP + Ammonia + 7-Carboxy-7-carbaguanine <=> 2 AMP + 2 Diphosphate + 7-Cyano-7-carbaguanine (R09978, EC 6.3.4.20). Catalysed by 7-cyano-7-deazaguanine synthase: queC (MJB10_18795).
(8) 7-Cyano-7-carbaguanine => 7-Aminomethyl-7-carbaguanine. 7-Aminomethyl-7-carbaguanine + 2 NADP+ <=> 7-Cyano-7-carbaguanine + 2 NADPH + 2 H+ (R07605, EC 1.7.1.13). Catalysed by 7-cyano-7-deazaguanine reductase: queF (MJB10_21460).

[Molybdenum cofactor biosynthesis, GTP => molybdenum cofactor (module M00880, complete in this genome)]
(1) GTP => (8S)-3',8-Cyclo-7,8-dihydroguanosine 5'-triphosphate. GTP + S-Adenosyl-L-methionine + Reduced acceptor <=> (8S)-3',8-Cyclo-7,8-dihydroguanosine 5'-triphosphate + 5'-Deoxyadenosine + L-Methionine + Acceptor (R09394, EC 4.1.99.22). Catalysed by GTP 3',8-cyclase: moaA (MJB10_05260).
(2) (8S)-3',8-Cyclo-7,8-dihydroguanosine 5'-triphosphate => Precursor Z. (8S)-3',8-Cyclo-7,8-dihydroguanosine 5'-triphosphate + H2O <=> Precursor Z + Diphosphate (R11372, EC 4.6.1.17). Catalysed by cyclic pyranopterin monophosphate synthase: moaC (MJB10_22830).
(3) Precursor Z => Molybdopterin. Precursor Z + 2 Thiocarboxy-[sulfur-carrier protein] <=> Molybdopterin + 2 Sulfur-carrier protein (R09395, EC 2.8.1.12). Catalysed by molybdopterin synthase catalytic subunit: MJB10_20070.
(4) Molybdopterin => Adenylated molybdopterin. ATP + Molybdopterin <=> Diphosphate + Adenylated molybdopterin (R09726, EC 2.7.7.75). Catalysed by molybdopterin adenylyltransferase: MJB10_22825.
(5) Adenylated molybdopterin => Molybdoenzyme molybdenum cofactor. Adenylated molybdopterin + Molybdate <=> Molybdoenzyme molybdenum cofactor + AMP + H2O (R09735, EC 2.10.1.1). Catalysed by molybdopterin molybdotransferase: MJB10_05265.

[Tetrahydrofolate biosynthesis, GTP => THF (module M00126, partly present)]
(1) GTP => Formamidopyrimidine nucleoside triphosphate. Reaction R00428 (folE), as in step 1 of module M00988.
(2) Formamidopyrimidine nucleoside triphosphate => 2,5-Diaminopyrimidine nucleoside triphosphate. Reaction R05046 (folE), as in step 2 of module M00988.
(3) 2,5-Diaminopyrimidine nucleoside triphosphate => 2,5-Diamino-6-(5'-triphosphoryl-3',4'-trihydroxy-2'-oxopentyl)-amino-4-oxopyrimidine. Reaction R05048 (folE), as in step 3 of module M00988.
(4) 2,5-Diamino-6-(5'-triphosphoryl-3',4'-trihydroxy-2'-oxopentyl)-amino-4-oxopyrimidine => 7,8-Dihydroneopterin 3'-triphosphate. Reaction R04639 (folE), as in step 4 of module M00988.
(5) 7,8-Dihydroneopterin 3'-triphosphate => Dihydroneopterin phosphate. Reaction R04638. No gene is listed for this step.
(6) Dihydroneopterin phosphate => 7,8-Dihydroneopterin. Reaction R04621. No gene is listed for this step.
(7) 7,8-Dihydroneopterin => 6-(Hydroxymethyl)-7,8-dihydropterin. 7,8-Dihydroneopterin <=> Glycolaldehyde + 6-(Hydroxymethyl)-7,8-dihydropterin (R03504, EC 4.1.2.25). Catalysed by 7,8-dihydroneopterin aldolase/epimerase/oxygenase: folB (MJB10_01150).
(8) 6-(Hydroxymethyl)-7,8-dihydropterin => 6-Hydroxymethyl-7,8-dihydropterin diphosphate. ATP + 6-(Hydroxymethyl)-7,8-dihydropterin <=> AMP + 6-Hydroxymethyl-7,8-dihydropterin diphosphate (R03503, EC 2.7.6.3). Catalysed by 2-amino-4-hydroxy-6-hydroxymethyldihydropteridine diphosphokinase: folK (MJB10_01155).
(9) From the product of step 7: 6-(Hydroxymethyl)-7,8-dihydropterin => Dihydropteroate. 6-(Hydroxymethyl)-7,8-dihydropterin + 4-Aminobenzoate <=> Dihydropteroate + H2O (R03066, EC 2.5.1.15). Catalysed by dihydropteroate synthase: folP (MJB10_01145).
(10) From the product of step 8: 6-Hydroxymethyl-7,8-dihydropterin diphosphate => Dihydropteroate. 6-Hydroxymethyl-7,8-dihydropterin diphosphate + 4-Aminobenzoate <=> Diphosphate + Dihydropteroate (R03067, EC 2.5.1.15). Catalysed by dihydropteroate synthase: folP.
(11) Dihydropteroate => Dihydrofolate. ATP + Dihydropteroate + L-Glutamate <=> ADP + Orthophosphate + Dihydrofolate (R02237, EC 6.3.2.12, 6.3.2.17). Catalysed by dihydrofolate synthase / folylpolyglutamate synthase: MJB10_06965.
(12) Dihydrofolate <=> Tetrahydrofolate. Tetrahydrofolate + NAD+ <=> Dihydrofolate + NADH + H+ (R00936, EC 1.5.1.3). Catalysed by dihydrofolate reductase: MJB10_21445. Alternatively: Tetrahydrofolate + NADP+ <=> Dihydrofolate + NADPH + H+ (R00939, EC 1.5.1.3). Catalysed by dihydrofolate reductase: MJB10_21445.

[Further reactions]
GTP => 2,5-Diamino-6-(5-phospho-D-ribosylamino)pyrimidin-4(3H)-one. GTP + 4 H2O <=> Formate + 2,5-Diamino-6-(5-phospho-D-ribosylamino)pyrimidin-4(3H)-one + 2 Orthophosphate (R00425, EC 3.5.4.25). Catalysed by 3,4-dihydroxy 2-butanone 4-phosphate synthase / GTP cyclohydrolase II: MJB10_15325.
7,8-Dihydroneopterin 3'-triphosphate => 6-Pyruvoyltetrahydropterin. 7,8-Dihydroneopterin 3'-triphosphate <=> 6-Pyruvoyltetrahydropterin + Triphosphate (R04286, EC 4.2.3.12). Catalysed by 6-pyruvoyltetrahydropterin/6-carboxytetrahydropterin synthase: queD.
7,8-Dihydroneopterin => 7,8-Dihydroxanthopterin. 7,8-Dihydroneopterin + Oxygen <=> 7,8-Dihydroxanthopterin + Formate + Glycolaldehyde (R11037, EC 1.13.11.81). Catalysed by 7,8-dihydroneopterin aldolase/epimerase/oxygenase: folB.
7,8-Dihydroneopterin <=> 7,8-Dihydromonapterin (R11073, EC 5.1.99.8). Catalysed by 7,8-dihydroneopterin aldolase/epimerase/oxygenase: folB.
Dihydrofolate <=> Folate. Dihydrofolate + NAD+ <=> Folate + NADH + H+ (R02235, EC 1.5.1.3). Catalysed by dihydrofolate reductase: MJB10_21445.
Folate => Tetrahydrofolate. Tetrahydrofolate + 2 NAD+ <=> Folate + 2 NADH + 2 H+ (R00937, EC 1.5.1.3). Catalysed by dihydrofolate reductase: MJB10_21445.
Tetrahydrofolate <=> THF-L-glutamate. ATP + Tetrahydrofolate + L-Glutamate <=> ADP + Orthophosphate + THF-L-glutamate (R00942, EC 6.3.2.17). Catalysed by dihydrofolate synthase / folylpolyglutamate synthase: MJB10_06965.
Folate => Tetrahydrofolate. Tetrahydrofolate + 2 NADP+ <=> Folate + 2 NADPH + 2 H+ (R00940, EC 1.5.1.3). Catalysed by dihydrofolate reductase: MJB10_21445.
Dihydrofolate <=> Folate. Dihydrofolate + NADP+ <=> Folate + NADPH + H+ (R02236, EC 1.5.1.3). Catalysed by dihydrofolate reductase: MJB10_21445.
Tetrahydrobiopterin => 4a-Hydroxytetrahydrobiopterin. L-Phenylalanine + Tetrahydrobiopterin + Oxygen <=> L-Tyrosine + 4a-Hydroxytetrahydrobiopterin (R07211, EC 1.14.16.1). Catalysed by phenylalanine-4-hydroxylase: MJB10_12855.
4a-Hydroxytetrahydrobiopterin => Dihydrobiopterin. 4a-Hydroxytetrahydrobiopterin <=> Dihydrobiopterin + H2O (R04734, EC 4.2.1.96). Catalysed by 4a-hydroxytetrahydrobiopterin dehydratase: MJB10_25455.
7,8-Dihydrobiopterin => Tetrahydrobiopterin. Tetrahydrobiopterin + NADP+ <=> 7,8-Dihydrobiopterin + NADPH + H+ (R11765, EC 1.5.1.3). Catalysed by dihydrofolate reductase: MJB10_21445.
Molybdoenzyme molybdenum cofactor => Cytidylyl molybdenum cofactor. Molybdoenzyme molybdenum cofactor + CTP <=> Cytidylyl molybdenum cofactor + Diphosphate (R11582, EC 2.7.7.76). Catalysed by molybdenum cofactor cytidylyltransferase: MJB10_02635, MJB10_06650.
4-Amino-4-deoxychorismate => 4-Aminobenzoate. 4-Amino-4-deoxychorismate <=> 4-Aminobenzoate + Pyruvate (R05553, EC 4.1.3.38). Catalysed by 4-amino-4-deoxychorismate lyase: pabC (MJB10_01140).
Chorismate => 4-Amino-4-deoxychorismate. Chorismate + 2 L-Glutamine + H2O <=> 4-Amino-4-deoxychorismate + 2 L-Glutamate + Ammonia (R12939, EC 2.6.1.123). Catalysed by 4-amino-4-deoxychorismate synthase (2-amino-4-deoxychorismate-forming) component II: pabA (MJB10_01135); 4-amino-4-deoxychorismate synthase (2-amino-4-deoxychorismate-forming) component I: MJB10_01130.
THF-polyglutamate <=> THF-polyglutamate. ATP + THF-polyglutamate(n) + L-Glutamate <=> ADP + Orthophosphate + THF-polyglutamate(n+1) (R04241, EC 6.3.2.17). Catalysed by dihydrofolate synthase / folylpolyglutamate synthase: MJB10_06965.

[Modules complete in this genome]
Molybdenum cofactor biosynthesis, GTP => molybdenum cofactor (M00880)
PreQ1 biosynthesis, GTP => 7-Aminomethyl-7-deazaguanine (M00988)
